Organism: Halobacillus locisalis. Proteins placed by automatic annotation (unreviewed entries).

Sub-pathway: 2-hydroxy-3-oxobutyl phosphate from D-ribulose 5-phosphate
Step 1 of 1: 3,4-dihydroxy-2-butanone-4-phosphate synthase (EC 4.1.99.12); GTP cyclohydrolase II (EC 3.5.4.25). Genes: ribBA (H0266_09790, A0A838CTB3)
  D-ribulose 5-phosphate = (2S)-2-hydroxy-3-oxobutyl phosphate + formate + H(+) [RHEA:18457]
  GTP + 4 H2O = 2,5-diamino-6-hydroxy-4-(5-phosphoribosylamino)-pyrimidine + formate + 2 phosphate + 3 H(+) [RHEA:23704]

Sub-pathway: 5-amino-6-(D-ribitylamino)uracil from GTP
Step 2 of 4: diaminohydroxyphosphoribosylaminopyrimidine deaminase (EC 3.5.4.26); 5-amino-6-(5-phosphoribosylamino)uracil reductase (EC 1.1.1.193). Genes: ribD (H0266_09780, A0A838CSS1)
  2,5-diamino-6-hydroxy-4-(5-phosphoribosylamino)-pyrimidine + H2O + H(+) = 5-amino-6-(5-phospho-D-ribosylamino)uracil + NH4(+) [RHEA:21868]
  5-amino-6-(5-phospho-D-ribitylamino)uracil + NADP(+) = 5-amino-6-(5-phospho-D-ribosylamino)uracil + NADPH + H(+) [RHEA:17845]

Sub-pathway: riboflavin from 2-hydroxy-3-oxobutyl phosphate and 5-amino-6-(D-ribitylamino)uracil
Step 1 of 2: 6,7-dimethyl-8-ribityllumazine synthase (EC 2.5.1.78). Genes: ribH (H0266_09795, A0A838CTT1)
  (2S)-2-hydroxy-3-oxobutyl phosphate + 5-amino-6-(D-ribitylamino)uracil = 6,7-dimethyl-8-(1-D-ribityl)lumazine + phosphate + 2 H2O + H(+) [RHEA:26152]

Pathway: riboflavin biosynthesis (cofactor biosynthesis) in Halobacillus locisalis.
